3-deoxy-D-manno-octulosonate biosynthesis in Pukyongia salina

Class: Carbohydrate biosynthesis. Proteins placed by automatic annotation (unreviewed entries).

Sub-pathway: 3-deoxy-D-manno-octulosonate from D-ribulose 5-phosphate
Step 2 of 3: 3-deoxy-8-phosphooctulonate synthase (EC 2.5.1.55). Genes: C5O00_01670 (A0A2S0HTG9)
  D-arabinose 5-phosphate + phosphoenolpyruvate + H2O = 3-deoxy-alpha-D-manno-2-octulosonate-8-phosphate + phosphate [RHEA:14053]
